Linoleic acid metabolism - Thrips palmi (melon thrips)
KEGG pathway tpal00591
Organism: Thrips palmi (melon thrips) (Eukaryotes > Animals > Insects > other Insecta)
The steps and any description are KEGG's general ones. This genome's genes are matched to them by orthology.
Class: Metabolism > Lipid metabolism

[Reactions]
* Phosphatidylcholine => Linoleate. Phosphatidylcholine + H2O <=> 1-Acyl-sn-glycero-3-phosphocholine + Linoleate (R07064, EC 3.1.1.4). Catalysed by secretory phospholipase A2: 117639344, 117639585, 117639668, 117641032, GXIVsPLA2 (117648175), 117651877; calcium-independent phospholipase A2: 117639948, 117647430.
